Valine, leucine and isoleucine degradation - Citrobacter amalonaticus Y19
KEGG pathway cama00280
Organism: Citrobacter amalonaticus Y19 (Prokaryotes > Bacteria > Enterobacteria > Citrobacter)
Derived from the reference map by orthology, which does not show that the pathway is active here.
Class: Metabolism > Amino acid metabolism

[Reactions]
* L-Leucine <=> 4-Methyl-2-oxopentanoate. L-Leucine + 2-Oxoglutarate <=> 4-Methyl-2-oxopentanoate + L-Glutamate (R01090, EC 2.6.1.42). Catalysed by branched-chain amino acid aminotransferase: F384_20490.
* Enzyme N6-(dihydrolipoyl)lysine => Enzyme N6-(lipoyl)lysine. Enzyme N6-(dihydrolipoyl)lysine + NAD+ <=> Enzyme N6-(lipoyl)lysine + NADH + H+ (R07618, EC 1.8.1.4). Catalysed by dihydrolipoyl dehydrogenase: F384_00585.
* (S)-3-Hydroxy-3-methylglutaryl-CoA => Acetoacetate. (S)-3-Hydroxy-3-methylglutaryl-CoA <=> Acetyl-CoA + Acetoacetate (R01360, EC 4.1.3.4). Catalysed by hydroxymethylglutaryl-CoA lyase: F384_16475.
* (R)-Methylmalonyl-CoA <=> Succinyl-CoA (R00833, EC 5.4.99.2). Catalysed by methylmalonyl-CoA mutase: F384_03460.
* 2-Methylbut-2-enoyl-CoA => (2S,3S)-3-Hydroxy-2-methylbutanoyl-CoA. (2S,3S)-3-Hydroxy-2-methylbutanoyl-CoA <=> 2-Methylbut-2-enoyl-CoA + H2O (R04204, EC 4.2.1.17). Catalysed by 3-hydroxyacyl-CoA dehydrogenase / enoyl-CoA hydratase / 3-hydroxybutyryl-CoA epimerase: fadJ (F384_12485); 3-hydroxyacyl-CoA dehydrogenase / enoyl-CoA hydratase / 3-hydroxybutyryl-CoA epimerase / enoyl-CoA isomerase: fadB (F384_20830).
* (2S,3S)-3-Hydroxy-2-methylbutanoyl-CoA <=> 2-Methylacetoacetyl-CoA. (2S,3S)-3-Hydroxy-2-methylbutanoyl-CoA + NAD+ <=> 2-Methylacetoacetyl-CoA + NADH + H+ (R04203, EC 1.1.1.35). Catalysed by 3-hydroxyacyl-CoA dehydrogenase / enoyl-CoA hydratase / 3-hydroxybutyryl-CoA epimerase: fadJ; 3-hydroxyacyl-CoA dehydrogenase / enoyl-CoA hydratase / 3-hydroxybutyryl-CoA epimerase / enoyl-CoA isomerase: fadB.
* 2-Methylacetoacetyl-CoA => Propanoyl-CoA + Acetyl-CoA. Propanoyl-CoA + Acetyl-CoA <=> CoA + 2-Methylacetoacetyl-CoA (R00927, EC 2.3.1.16). Catalysed by acetyl-CoA acyltransferase: fadA (F384_20825), fadI (F384_12490).
* Acetyl-CoA <=> Acetoacetyl-CoA. 2 Acetyl-CoA <=> CoA + Acetoacetyl-CoA (R00238, EC 2.3.1.16, 2.3.1.9). Catalysed by acetyl-CoA C-acetyltransferase: F384_15415, F384_18585, F384_11935; acetyl-CoA acyltransferase: fadA, fadI.
* 2-Methylprop-2-enoyl-CoA => (S)-3-Hydroxyisobutyryl-CoA. 2-Methylprop-2-enoyl-CoA + H2O <=> (S)-3-Hydroxyisobutyryl-CoA (R04224, EC 4.2.1.17). Catalysed by 3-hydroxyacyl-CoA dehydrogenase / enoyl-CoA hydratase / 3-hydroxybutyryl-CoA epimerase: fadJ; 3-hydroxyacyl-CoA dehydrogenase / enoyl-CoA hydratase / 3-hydroxybutyryl-CoA epimerase / enoyl-CoA isomerase: fadB.
* 3-Methylcrotonyl-CoA <=> 3-Hydroxyisovaleryl-CoA. 3-Hydroxyisovaleryl-CoA <=> 3-Methylcrotonyl-CoA + H2O (R04137, EC 4.2.1.17). Catalysed by 3-hydroxyacyl-CoA dehydrogenase / enoyl-CoA hydratase / 3-hydroxybutyryl-CoA epimerase: fadJ; 3-hydroxyacyl-CoA dehydrogenase / enoyl-CoA hydratase / 3-hydroxybutyryl-CoA epimerase / enoyl-CoA isomerase: fadB.
* L-Valine <=> 3-Methyl-2-oxobutanoic acid. L-Valine + 2-Oxoglutarate <=> 3-Methyl-2-oxobutanoic acid + L-Glutamate (R01214, EC 2.6.1.42). Catalysed by branched-chain amino acid aminotransferase: F384_20490.
* L-Isoleucine <=> (S)-3-Methyl-2-oxopentanoic acid. L-Isoleucine + 2-Oxoglutarate <=> (S)-3-Methyl-2-oxopentanoic acid + L-Glutamate (R02199, EC 2.6.1.42). Catalysed by branched-chain amino acid aminotransferase: F384_20490.
* L-3-Aminoisobutanoate <=> (S)-Methylmalonate semialdehyde. L-3-Aminoisobutanoate + 2-Oxoglutarate <=> (S)-Methylmalonate semialdehyde + L-Glutamate (R04188, EC 2.6.1.22). Catalysed by 4-aminobutyrate aminotransferase / (S)-3-amino-2-methylpropionate transaminase / 5-aminovalerate transaminase: F384_14500.
